AGORA2 Bacteroides uniformis ERR2230139: Lysine metabolism
Organism: Bacteroides uniformis ERR2230139
5 reactions and 4 genes.

1. L,L-diaminopimelate aminotransferase, EC 2.6.1.83
   LL-2,6-Diaminoheptanedioate + 2-Oxoglutarate ⇌ L-glutamate + H2O + H+ + 2,3,4,5-Tetrahydrodipicolinate  (cytosol)
   Genes: ERR2230139.contigs.RAST.CDS.327

2. diaminopimelate epimerase, EC 5.1.1.7
   LL-2,6-Diaminoheptanedioate ⇌ meso-2,6-Diaminoheptanedioate  (cytosol)
   Genes: ERR2230139.contigs.RAST.CDS.328

3. diaminopimelate decarboxylase, EC 4.1.1.20
   meso-2,6-Diaminoheptanedioate + H+ → CO2 + L-lysine  (cytosol)
   Genes: ERR2230139.contigs.RAST.CDS.3665

4. Lysine 2,3-aminomutase (EC 5.4.3.2)
   L-lysine ⇌ (3S)-3,6-Diaminohexanoate  (cytosol)
   Genes: ERR2230139.contigs.RAST.CDS.1374

5. L-2-Amino-6-oxopimelate conversion to 2,3,4,5-Tetrahydrodipicolinate (spontaneous)
   L-2-Amino-6-oxopimelate → H2O + H+ + 2,3,4,5-Tetrahydrodipicolinate  (cytosol)